# Lipid metabolism > glycerolipid biosynthesis > phosphatidylcholine > acyl-CoA:lysophosphatidylcholine acyltransferase

Organism: Prasinoderma coloniale
Source: MapMan bin assignment (PLAZA 5.0)

Genes assigned to this bin (1):
- PRCOL_00002600

Identifier: 5.2.5.6
Parent bin: Lipid metabolism > glycerolipid biosynthesis > phosphatidylcholine
